EIF5A hypusination in Amanita muscaria Koide BX008

Class: Protein modification. Proteins placed by automatic annotation (unreviewed entries).

Member: deoxyhypusine monooxygenase (EC 1.14.99.29). Genes: LIA1 (M378DRAFT_158978, A0A0C2XEB3)
  [eIF5A protein]-deoxyhypusine + AH2 + O2 = [eIF5A protein]-hypusine + A + H2O [RHEA:14101]
